Cell cycle organisation > germline development > male germ cell division > E3 ubiquitin protein ligase (APD)
Populus trichocarpa, MapMan bin assignment (PLAZA 5.0)

Identifier: 13.7.1.4
Parent bin: Cell cycle organisation > germline development > male germ cell division

Genes assigned to this bin (4):
- LOC18104819 (E3 ubiquitin-protein ligase APD2)
- LOC18109489 (E3 ubiquitin-protein ligase APD2-like)
- LOC7466072 (E3 ubiquitin-protein ligase APD2)
- LOC7487320 (E3 ubiquitin-protein ligase APD2)
